L-histidine degradation into L-glutamate in Christiangramia salexigens

Class: Amino-acid degradation. Proteins placed by automatic annotation (unreviewed entries).

Sub-pathway: N-formimidoyl-L-glutamate from L-histidine
Step 1 of 3: histidine ammonia-lyase (EC 4.3.1.3). Genes: LPB144_04020 (A0A1L3J3D2)
  L-histidine = trans-urocanate + NH4(+) [RHEA:21232]
Step 2 of 3: urocanate hydratase (EC 4.2.1.49). Genes: LPB144_08000 (A0A1L3J5H2)
  4-imidazolone-5-propanoate = trans-urocanate + H2O [RHEA:13101]
Step 3 of 3: imidazolonepropionase (EC 3.5.2.7). Genes: hutI (LPB144_00985, A0A1L3J1R8)
  4-imidazolone-5-propanoate + H2O = N-formimidoyl-L-glutamate [RHEA:23660]
